Aeromicrobium_sp__Leaf245_SEED_model (roschlec/phdproject): Fatty acid biosynthesis
Organism: Aeromicrobium sp. Leaf245
17 reactions and 25 genes.
The model file names no subsystems; reactions are grouped by the subsystem or pathway that their identifiers have in BiGG, VMH, KEGG or MetaCyc, so a group may be only a fragment of its pathway.

- NADP + R-3-hydroxypalmitoyl-acyl-carrierprotein- <-> NADPH + 3-oxohexadecanoyl-acp in the cytosol_0. (3R)-3-Hydroxypalmitoyl-[acyl-carrier-protein]:NADP+ oxidoreductase (EC 1.1.1.100, 2.3.1.85, 2.3.1.86), encoded by fig|1736306.4.peg.666 or fig|1736306.4.peg.3094 or fig|1736306.4.peg.779 or fig|1736306.4.peg.3186 or fig|1736306.4.peg.1800 or fig|1736306.4.peg.237 or fig|1736306.4.peg.2949 or fig|1736306.4.peg.787 or fig|1736306.4.peg.3103 or fig|1736306.4.peg.2498 or fig|1736306.4.peg.2947 or fig|1736306.4.peg.3273.
- NADP + D-3-Hydroxydodecanoyl-[acp] <-> NADPH + 3-oxododecanoyl-acp in the cytosol_0. (3R)-3-Hydroxydodecanoyl-[acyl-carrier-protein]:NADP+ oxidoreductase (EC 1.1.1.100, 2.3.1.85, 2.3.1.86), encoded by fig|1736306.4.peg.666 or fig|1736306.4.peg.3186 or fig|1736306.4.peg.1800 or fig|1736306.4.peg.779 or fig|1736306.4.peg.3094 or fig|1736306.4.peg.2949 or fig|1736306.4.peg.237 or fig|1736306.4.peg.787 or fig|1736306.4.peg.3103 or fig|1736306.4.peg.2498 or fig|1736306.4.peg.3273 or fig|1736306.4.peg.2947.
- NADP + (R)-3-Hydroxydecanoyl-[acyl-carrier protein] <-> NADPH + H+ + 3-oxodecanoyl-acp in the cytosol_0. (3R)-3-Hydroxydecanoyl-[acyl-carrier-protein]:NADP+ oxidoreductase (EC 1.1.1.100, 2.3.1.85, 2.3.1.86), encoded by fig|1736306.4.peg.237 or fig|1736306.4.peg.2949 or fig|1736306.4.peg.779 or fig|1736306.4.peg.3094 or fig|1736306.4.peg.1800 or fig|1736306.4.peg.3186 or fig|1736306.4.peg.666 or fig|1736306.4.peg.2947 or fig|1736306.4.peg.3273 or fig|1736306.4.peg.3103 or fig|1736306.4.peg.2498 or fig|1736306.4.peg.787.
- NADP + D-3-Hydroxyhexanoyl-[acp] <-> NADPH + 3-Oxohexanoyl-[acp] in the cytosol_0. (3R)-3-Hydroxyhexanoyl-[acyl-carrier-protein]:NADP+ oxidoreductase (EC 1.1.1.100, 2.3.1.85, 2.3.1.86), encoded by fig|1736306.4.peg.3103 or fig|1736306.4.peg.2498 or fig|1736306.4.peg.3273 or fig|1736306.4.peg.2947 or fig|1736306.4.peg.787 or fig|1736306.4.peg.1800 or fig|1736306.4.peg.3186 or fig|1736306.4.peg.779 or fig|1736306.4.peg.3094 or fig|1736306.4.peg.2949 or fig|1736306.4.peg.237 or fig|1736306.4.peg.666.
- NADP + (R)-3-Hydroxybutanoyl-[acyl-carrier protein] <-> NADPH + Acetoacetyl-ACP in the cytosol_0. (3R)-3-Hydroxybutanoyl-[acyl-carrier protein]:NADP+ oxidoreductase (EC 1.1.1.100, 2.3.1.85, 2.3.1.86), encoded by fig|1736306.4.peg.787 or fig|1736306.4.peg.2498 or fig|1736306.4.peg.3103 or fig|1736306.4.peg.2947 or fig|1736306.4.peg.3273 or fig|1736306.4.peg.666 or fig|1736306.4.peg.779 or fig|1736306.4.peg.3094 or fig|1736306.4.peg.3186 or fig|1736306.4.peg.1800 or fig|1736306.4.peg.237 or fig|1736306.4.peg.2949.
- Acetoacetyl-ACP + CO2 + CoA -> Acetyl-CoA + Malonyl-acyl-carrierprotein- in the cytosol_0. FabH (EC 2.3.1.180), encoded by unknown gene.
- ATP + Acetyl-CoA + H2CO3 <-> ADP + Phosphate + H+ + Malonyl-CoA in the cytosol_0. Acetyl-CoA:carbon-dioxide ligase (ADP-forming) (EC 6.4.1.2), encoded by fig|1736306.4.peg.777.
- Butyryl-ACP + Malonyl-acyl-carrierprotein- -> CO2 + 3-Oxohexanoyl-[acp] + ACP in the cytosol_0. butyryl acyl carrier protein malonyl acyl carrier protein C acyltransferase decarboxylating (EC 2.3.1.179, 2.3.1.180, 2.3.1.41), encoded by fig|1736306.4.peg.1538.
- H+ + Hexanoyl-ACP + Malonyl-acyl-carrierprotein- -> CO2 + 3-oxooctanoyl-acp + ACP in the cytosol_0. hexanoyl acyl carrier protein malonyl acyl carrier protein C acyltransferase decarboxylating (EC 2.3.1.179, 2.3.1.180, 2.3.1.41), encoded by fig|1736306.4.peg.1538.
- NADP + (R)-3-Hydroxyoctanoyl-[acyl-carrier protein] <-> NADPH + H+ + 3-oxooctanoyl-acp in the cytosol_0. (3R)-3-Hydroxyoctanoyl-[acyl-carrier-protein]:NADP+ oxidoreductase (EC 1.1.1.100, 2.3.1.85, 2.3.1.86), encoded by fig|1736306.4.peg.779 or fig|1736306.4.peg.3094 or fig|1736306.4.peg.1800 or fig|1736306.4.peg.3186 or fig|1736306.4.peg.2949 or fig|1736306.4.peg.237 or fig|1736306.4.peg.666 or fig|1736306.4.peg.3103 or fig|1736306.4.peg.2498 or fig|1736306.4.peg.2947 or fig|1736306.4.peg.3273 or fig|1736306.4.peg.787.
- Decanoyl-ACP + Malonyl-acyl-carrierprotein- -> CO2 + 3-oxododecanoyl-acp + ACP in the cytosol_0. Decanoyl acyl carrier protein malonyl acyl carrier protein C acyltransferase decarboxylating (EC 2.3.1.179, 2.3.1.180, 2.3.1.41), encoded by fig|1736306.4.peg.1538.
- Dodecanoyl-ACP + Malonyl-acyl-carrierprotein- -> CO2 + 3-oxotetradecanoyl-acp + ACP in the cytosol_0. dodecanoyl acyl carrier protein malonyl acyl carrier protein C acyltransferase decarboxylating (EC 2.3.1.179, 2.3.1.180, 2.3.1.41), encoded by fig|1736306.4.peg.1538.
- NADP + HMA <-> NADPH + 3-oxotetradecanoyl-acp in the cytosol_0. 3R 3 Hydroxytetradecanoyl acyl carrier protein NADP oxidoreductase (EC 1.1.1.100, 2.3.1.85, 2.3.1.86), encoded by fig|1736306.4.peg.666 or fig|1736306.4.peg.3094 or fig|1736306.4.peg.779 or fig|1736306.4.peg.1800 or fig|1736306.4.peg.3186 or fig|1736306.4.peg.2949 or fig|1736306.4.peg.237 or fig|1736306.4.peg.787 or fig|1736306.4.peg.2498 or fig|1736306.4.peg.3103 or fig|1736306.4.peg.2947 or fig|1736306.4.peg.3273.
- Malonyl-acyl-carrierprotein- + Acetyl-ACP -> CO2 + Acetoacetyl-ACP + ACP in the cytosol_0. Acyl acyl carrier protein malonyl acyl carrier protein C acyltransferase decarboxylating (EC 2.3.1.179, 2.3.1.180, 2.3.1.41), encoded by fig|1736306.4.peg.1538.
- Myristoyl-ACP + Malonyl-acyl-carrierprotein- -> CO2 + 3-oxohexadecanoyl-acp + ACP in the cytosol_0. Tetradecanoyl acyl carrier protein malonyl acyl carrier protein C acyltransferase decarboxylating (EC 2.3.1.179, 2.3.1.180, 2.3.1.41), encoded by fig|1736306.4.peg.1538.
- Octanoyl-ACP + Malonyl-acyl-carrierprotein- -> CO2 + 3-oxodecanoyl-acp + ACP in the cytosol_0. Octanoyl acyl carrier protein malonyl acyl carrier protein C acyltransferase decarboxylating (EC 2.3.1.179, 2.3.1.180, 2.3.1.41), encoded by fig|1736306.4.peg.1538.
- ATP + CoA + Palmitate -> PPi + AMP + H+ + Palmitoyl-CoA in the cytosol_0. Palmitate:CoA ligase (AMP-forming) (EC 6.2.1.3), encoded by fig|1736306.4.peg.1038 or fig|1736306.4.peg.2082 or fig|1736306.4.peg.2869 or fig|1736306.4.peg.667 or fig|1736306.4.peg.3083 or fig|1736306.4.peg.3075 or fig|1736306.4.peg.944 or fig|1736306.4.peg.1226 or fig|1736306.4.peg.136 or fig|1736306.4.peg.2387 or fig|1736306.4.peg.587.